Arginine and proline metabolism in Candidatus Portiera aleyrodidarum BT-B-HRs
Subsystem of KBase model GCF_000300075.1, a genome-scale metabolic model of Candidatus Portiera aleyrodidarum BT-B-HRs. It holds 5 reactions and 2 genes.
The model file names no subsystems; reactions are grouped by the subsystem or pathway that their identifiers have in BiGG, VMH, KEGG or MetaCyc, so a group may be only a fragment of its pathway.

reaction | equation | compartment | EC | gene rule | PMID
rxn02374_c0: L-glutamate 5-semialdehyde dehydratase (spontaneous) | L-Glutamate5-semialdehyde -> H2O + H+ + 1-Pyrroline-5-carboxylate | cytosol | - | - | -
rxn00931_c0: L-Proline:NADP+ 5-oxidoreductase | NADPH + 2 H+ + 1-Pyrroline-5-carboxylate -> NADP + L-Proline | cytosol | 1.5.1.2 | - | -
rxn01637_c0: N2-Acetyl-L-ornithine:2-oxoglutarate aminotransferase | 2-Oxoglutarate + N-Acetylornithine <-> L-Glutamate + 2-Acetamido-5-oxopentanoate | cytosol | 2.6.1.11 | C530_RS01190 | -
rxn01019_c0: Carbamoyl-phosphate:L-ornithine carbamoyltransferase | Ornithine + Carbamoylphosphate -> Phosphate + H+ + Citrulline | cytosol | 2.1.3.3 | C530_RS00160 | -
rxn00470_c0: L-ornithine carboxy-lyase (putrescine-forming) | Ornithine + H+ -> CO2 + Putrescine | cytosol | 4.1.1.17 | - | -